# Photosynthesis > photophosphorylation > photosystem I > PS-I complex > component PsaK

Organism: Chlamydomonas reinhardtii
Source: MapMan bin assignment (PLAZA 5.0)

Genes assigned to this bin (1):
- CHLRE_17g724300v5 (uncharacterized protein)

Identifier: 1.1.4.2.11
Parent bin: Photosynthesis > photophosphorylation > photosystem I > PS-I complex
